# Vancomycin resistance - Paraconexibacter sp. AEG42_29
KEGG pathway parq01502
Organism: Paraconexibacter sp. AEG42_29 (Prokaryotes > Bacteria > Actinomycetota > Paraconexibacter)
Derived from the reference map by orthology, which does not show that the pathway is active here.
Only part of this genome's gene assignments is listed here.
Class: Human Diseases > Drug resistance: antimicrobial

Genes
mraY (DSM112329_02165): phospho-N-acetylmuramoyl-pentapeptide-transferase [K01000; EC 2.7.8.13]
alr (DSM112329_03473): alanine racemase [K01775; EC 5.1.1.1]
ddl_1 (DSM112329_00019): D-alanine--D-alanine ligase [K01921; EC 6.3.2.4]
murF (DSM112329_02164): UDP-N-acetylmuramoyl-tripeptide--D-alanyl-D-alanine ligase [K01929; EC 6.3.2.10]
murG (DSM112329_02168): UDP-N-acetylglucosamine--N-acetylmuramyl-(pentapeptide) pyrophosphoryl-undecaprenol N-acetylglucosamine transferase [K02563; EC 2.4.1.227]
cusR_2 (DSM112329_03712): two-component system, OmpR family, response regulator VanR [K18352]
